Tryptophan metabolism - Rodentibacter abscessus
KEGG pathway rabs00380
Organism: Rodentibacter abscessus (Prokaryotes > Bacteria > other Gammaproteobacteria > Rodentibacter)
Derived from the reference map by orthology, which does not show that the pathway is active here.
Only part of this genome's gene assignments is listed here.
Class: Metabolism > Amino acid metabolism

Reactions
* 3-Hydroxyanthranilate => Cinnavalininate. 2 3-Hydroxyanthranilate + 4 Oxygen <=> Cinnavalininate + 2 Superoxide + 2 Hydrogen peroxide + 2 H+ (R02670, EC 1.11.1.6). Catalysed by catalase: THUN1654_07110.
* 2-Oxoadipate => Glutaryl-CoA. 2-Oxoadipate + CoA + NAD+ <=> Glutaryl-CoA + CO2 + NADH + H+ (R01933, EC 1.2.1.-). Catalysed by dihydrolipoyl dehydrogenase: lpdA (THUN1654_10300); 2-oxoglutarate dehydrogenase E2 component (dihydrolipoamide succinyltransferase): odhB (THUN1654_06340).
* Acetoacetyl-CoA => Acetyl-CoA. 2 Acetyl-CoA <=> CoA + Acetoacetyl-CoA (R00238, EC 2.3.1.9). Catalysed by acetyl-CoA C-acetyltransferase: THUN1654_12860.
